TCA cycle in Actinosynnema mirum DSM 43827

Genome GCF_000023245.1 (Actinomycetota); 14 of 16 orthologous groups present.

- GltA, Citrate synthase (COG0372; EC 2.3.3.16): AMIR_RS02565 (WP_012783139.1, 371 aa), AMIR_RS02665 (WP_012783158.1, 437 aa), AMIR_RS20715 (WP_015802901.1, 275 aa)
  oxaloacetate + acetyl-CoA + H2O = citrate + CoA + H(+)
- AcnA, Aconitase A (COG1048; EC 4.2.1.3): AMIR_RS10695 (WP_041836692.1, 937 aa)
  citrate = D-threo-isocitrate
- Icd, Isocitrate dehydrogenase (COG0538; EC 1.1.1.42): AMIR_RS32110 (WP_015805162.1, 406 aa)
  D-threo-isocitrate + NADP(+) = 2-oxoglutarate + CO2 + NADPH
- LeuB, Isocitrate dehydrogenase (COG0473; EC 1.1.1.42): AMIR_RS29815 (WP_015804706.1, 345 aa)
  D-threo-isocitrate + NADP(+) = 2-oxoglutarate + CO2 + NADPH
- SucA, 2-oxoglutarate dehydrogenase complex, dehydrogenase (E1) component (COG0567; EC 1.2.4.2): AMIR_RS30995 (WP_015804941.1, 1242 aa)
  N(6)-[(R)-lipoyl]-L-lysyl-[protein] + 2-oxoglutarate + H(+) = N(6)-[(R)-S(8)-succinyldihydrolipoyl]-L-lysyl-[protein] + CO2
- SucD, Succinyl-CoA synthetase, alpha subunit (COG0074; EC 6.2.1.5): AMIR_RS32245 (WP_015805190.1, 296 aa)
  succinate + ATP + CoA = succinyl-CoA + ADP + phosphate
- SucC, Succinyl-CoA synthetase, beta subunit (COG0045; EC 6.2.1.5): AMIR_RS32250 (WP_015805191.1, 389 aa)
  succinate + ATP + CoA = succinyl-CoA + ADP + phosphate
- SdhA, Succinate dehydrogenase, flavoprotein subunit (COG1053; EC 1.3.5.1): AMIR_RS07145 (WP_015800268.1, 623 aa), AMIR_RS32040 (WP_015805148.1, 583 aa)
  a quinone + succinate = fumarate + a quinol
- SdhB/FrdB, Succinate dehydrogenase, Fe-S protein subunit (COG0479; EC 1.3.5.1): AMIR_RS07150 (WP_015800269.1, 249 aa), AMIR_RS32045 (WP_015805149.1, 260 aa)
  a quinone + succinate = fumarate + a quinol
- TtdA, Fumarate hydratase class I, N-terminal domain (COG1951; EC 4.2.1.2): AMIR_RS07485 (WP_015800333.1, 554 aa)
  (S)-malate = fumarate + H2O
- FumA, Fumarate hydratase class I, C-terminal domain (COG1838; EC 4.2.1.2): AMIR_RS07485 (WP_015800333.1, 554 aa)
  (S)-malate = fumarate + H2O
- FumC, Fumarase hydratase, class II (COG0114; EC 4.2.1.2): AMIR_RS03625 (WP_012783345.1, 464 aa)
  (S)-malate = fumarate + H2O
- Mdh, Malate dehydrogenase (COG0039; EC 1.1.1.37): AMIR_RS32180 (WP_015805176.1, 329 aa)
  (S)-malate + NAD(+) = oxaloacetate + NADH + H(+)
- AllD, Malate dehydrogenase (COG2055; EC 1.1.1.37): AMIR_RS19140 (WP_015802605.1, 362 aa)
  (S)-malate + NAD(+) = oxaloacetate + NADH + H(+)
Not found in this genome: AcnB (COG1049), IcdM (COG2838)
